L-glutamine biosynthesis III

Organism: Beta vulgaris subsp. vulgaris
Source: SugarbeetCyc enzyme list, placed on PMN pathways by enzyme name (computationally predicted pathway/genome database)

Steps:
1. pyruvate + phosphate + ATP <=> H+ + phosphoenolpyruvate + AMP + diphosphate (EC 2.7.9.1; PYRUVATEORTHOPHOSPHATE-DIKINASE-RXN)
   enzyme: pyruvate phosphate dikinase, encoded by BV1_013550_FJQS
2. phosphoenolpyruvate + hydrogen carbonate => phosphate + oxaloacetate (EC 4.1.1.31; PEPCARBOX-RXN)
   enzyme: phosphoenolpyruvate carboxylase, encoded by BV9_209750_XEAZ, BV4_085820_IHEK, BV6_141100_YOUT
3. acetyl-CoA + H2O + oxaloacetate => citrate + coenzyme A + H+ (EC 2.3.3.3, 2.3.3.16, 2.3.3.1; CITSYN-RXN)
   enzyme: citrate synthase, encoded by BV4_073530_PPQQ, BV9_210550_PMQF, BV9_219850_CGGA
4. citrate <=> cis-aconitate + H2O (EC 4.2.1.3; ACONITATEDEHYDR-RXN)
   enzyme: aconitase, encoded by BV4_088410_HOGM
5. cis-aconitate + H2O <=> D-threo-isocitrate (EC 4.2.1.3; ACONITATEHYDR-RXN)
   enzyme: aconitase, encoded by BV4_088410_HOGM
6. D-threo-isocitrate + NADP+ <=> 2-oxoglutarate + CO2 + NADPH (EC 1.1.1.42; ISOCITDEH-RXN)
   enzyme: isocitrate dehydrogenase, encoded by BV7_161890_IAWR, BV9_212730_DTDA, BV1_015750_HIUK, BV2_037990_OUAD, BV3_068040_EPJF, BV6_152160_PEKE
7. NAD+ + D-threo-isocitrate => 2-oxoglutarate + NADH + CO2 (EC 1.1.1.286, 1.1.1.41; ISOCITRATE-DEHYDROGENASE-NAD+-RXN)
   enzyme: isocitrate dehydrogenase, encoded by BV7_161890_IAWR, BV9_212730_DTDA, BV1_015750_HIUK, BV2_037990_OUAD, BV3_068040_EPJF, BV6_152160_PEKE
   follows step 5
8. 2-oxoglutarate + L-glutamine + 2 reduced ferredoxin [iron-sulfur] cluster + 2 H+ => 2 L-glutamate + 2 oxidized ferredoxin [iron-sulfur] cluster (EC 1.4.7.1; GLUTAMATE-SYNTHASE-FERREDOXIN-RXN)
   enzyme: glutamate dehydrogenase (ferredoxin), encoded by BV3_062860_FSGP
   follows step 6
9. ammonium + L-glutamate + ATP => H+ + L-glutamine + ADP + phosphate (EC 6.3.1.2; GLUTAMINESYN-RXN)
   enzyme: glutamine synthetase, encoded by BV7_161400_SZDM, BV9_203080_DJDZ, BV_001510_JFAU, BV_017390_UAUR, BV_019730_ZKNH

Genes (20): BV1_013550_FJQS, BV9_209750_XEAZ, BV4_085820_IHEK, BV6_141100_YOUT, BV4_073530_PPQQ, BV9_210550_PMQF, BV9_219850_CGGA, BV4_088410_HOGM, BV7_161890_IAWR, BV9_212730_DTDA, BV1_015750_HIUK, BV2_037990_OUAD, BV3_068040_EPJF, BV6_152160_PEKE, BV3_062860_FSGP, BV7_161400_SZDM, BV9_203080_DJDZ, BV_001510_JFAU, BV_017390_UAUR, BV_019730_ZKNH

Identifier: PWY-6549
Synonyms: L-glutamine biosynthesis (nitrogen remobilization from senescing leaves); glutamine biosynthesis (nitrogen remobilization from senescing leaves)
Pathway class: L-glutamine Biosynthesis
Linked pathways: pyruvate -> alanine degradation III
Evidence in the reference record: experimental
References: PMID 20202167

Summary (from the reference record of this pathway):
General Background In plants, the protein levels in seeds influence seed survival in natural settings and help determine the seeds' nutritional value and processing properties when they are grown for human and animal consumption. A large fraction of this protein content may be derived from the remobilization of nitrogen from proteins in senescing leaves [PMID 11244107, 16690166, 17244043]. This nitrogen can be transported in the form of amino acids, prinicipally glutamine, through the phloem. Improving the efficiency of this process could lead to the production of seed-based crops with higher protein levels [PMID 20202167]. One of the enzymes in this pathway, pyruvate, orthodiphosphate dikinase (PPDK), plays a prominent role in photosynthesis in C4 plants such as Zea mays (maize), yet it is also expressed in C3 plants, such as Arabidopsis thaliana col. This pathway may help to explain the physiological function of PPDK in C3 plants [PMID 20202167]. Interestingly, in all plant species studied to date, both a cytosolic and a chloroplastic isoform of the PPDK enzyme are generated from alternative promoters upstream of the same chromosomal locus. Over-expression of the cytosolic form of this enzyme in Arabidopsis during senescence can lead to an increase in seed weight and seed nitrogen content indicating that this form of the enzyme may be important for nitrogen remobilization [PMID 20202167]. About This Pathway Portions of this pathway likely occurs in several subcellular compartments, notably, the cytosol, mitochondria, and chloroplast. The pyruvate that initally feeds into this pathway may be derived from the deamination of some amino acids, such as threonine, glycine, serine, alanine, and cysteine. Starting with pyruvate, after the sequential activities of cytosolic PPDK and PEP carboxylase, the oxaloacetate (OAA) produced can flow into the TCA cycle in the mitochondria where it can be converted to citrate. The citrate may be metabolized in the mitochondria or the cytosol by aconitase. The subsequent transformation of isocitrate into 2-oxoglutarate can be catalyzed by NAD+-dependent isocitrate dehydrogenase in the mitochondria [PMID 16527867] or by NADP+-dependent isocitrate dehydrogenase in the cytosol [PMID 20199623, 20202167]. In the chloroplast, this 2-oxoglutarate carbon skeleton can then be transformed into a nitrogen-transporting amino acid by the activities of glutamate synthase and glutamine synthase. The resulting L-glutamine can then be exported to seeds through the phloem [PMID 20202167].
